Pathway: Nitrogen metabolism - Psychromonas sp. CNPT3
KEGG pathway psy00910
Organism: Psychromonas sp. CNPT3 (Prokaryotes > Bacteria > other Gammaproteobacteria > Psychromonas)
The steps and any description are KEGG's general ones. This genome's genes are matched to them by orthology.
Class: Metabolism > Energy metabolism

Dissimilatory nitrate reduction, nitrate => ammonia (module M00530, complete in this genome)
(1) Nitrate => Nitrite. Nitrite + Acceptor + H2O <=> Nitrate + Reduced acceptor (R00798, EC 1.7.99.-). Catalysed by nitrate reductase (cytochrome): PCNPT3_06490; nitrate reductase (cytochrome), electron transfer subunit: PCNPT3_06485. Alternatively: 2 Ferrocytochrome + Nitrate <=> 2 Ferricytochrome + Nitrite + H2O (R03071, EC 1.9.6.1). Catalysed by nitrate reductase (cytochrome): PCNPT3_06490.
(2) Nitrite => Ammonia. Ammonia + 3 NAD+ + 2 H2O <=> Nitrite + 3 NADH + 3 H+ (R00787, EC 1.7.1.15). Catalysed by nitrite reductase (NADH) large subunit: PCNPT3_00740; nitrite reductase (NADH) small subunit: nirD (PCNPT3_00745).

Further reactions
* Carbamoyl phosphate => Carbamate. ATP + Carbamate <=> ADP + Carbamoyl phosphate (R01395, EC 2.7.2.2). Catalysed by carbamate kinase: PCNPT3_02425.
* Ammonia => L-Glutamine. ATP + L-Glutamate + Ammonia <=> ADP + Orthophosphate + L-Glutamine (R00253, EC 6.3.1.2). Catalysed by glutamine synthetase: PCNPT3_01250.
* L-Glutamate <=> Ammonia. L-Glutamate + NAD+ + H2O <=> 2-Oxoglutarate + Ammonia + NADH + H+ (R00243, EC 1.4.1.2). Catalysed by glutamate dehydrogenase: PCNPT3_09950.
* L-Glutamate <=> Ammonia. L-Glutamate + NADP+ + H2O <=> 2-Oxoglutarate + Ammonia + NADPH + H+ (R00248, EC 1.4.1.13). Catalysed by glutamate synthase (NADPH) large chain: PCNPT3_03230; glutamate synthase (NADPH) small chain: gltD (PCNPT3_03235).
* L-Glutamine => L-Glutamate. 2 L-Glutamate + NADP+ <=> L-Glutamine + 2-Oxoglutarate + NADPH + H+ (R00114, EC 1.4.1.13). Catalysed by glutamate synthase (NADPH) large chain: PCNPT3_03230; glutamate synthase (NADPH) small chain: gltD.
* CO2 => HCO3-. HCO3- + H+ <=> CO2 + H2O (R10092, EC 4.2.1.1). Catalysed by carbonic anhydrase: PCNPT3_09435.
* Hydroxylamine => Ammonia. Ammonia + NAD+ + H2O <=> Hydroxylamine + NADH + H+ (R00143, EC 1.7.99.1). Catalysed by hydroxylamine reductase: PCNPT3_01215.

Modules complete in this genome
* Dissimilatory nitrate reduction, nitrate => ammonia (M00530)
